MapMan bin: Solute transport > channels > AMT family > ammonium transporter (AMT2/3)
Species: Zoysia japonica ssp. nagirizaki
Database: MapMan bin assignment (PLAZA 5.0)
Identifier: 24.3.4.2
Parent bin: Solute transport > channels > AMT family

Genes assigned to this bin (6):
- Zjn_sc00013.1.g09630.1.sm.mkhc
- Zjn_sc00009.1.g05130.1.am.mk
- Zjn_sc00020.1.g01230.1.am.mk
- Zjn_sc00009.1.g07650.1.am.mk
- Zjn_sc00012.1.g06740.1.sm.mkhc
- Zjn_sc00013.1.g04310.1.sm.mk
